Frankia sp. Ccl3 (ModelSEED/ProjectNotebooks): Pentose phosphate pathway
Organism: Frankia sp.
14 reactions and 15 genes.
The model file names no subsystems; reactions are grouped by the subsystem or pathway that their identifiers have in BiGG, VMH, KEGG or MetaCyc, so a group may be only a fragment of its pathway.

1. ATP:D-ribose 5-phosphotransferase (rxn00772), EC 2.7.1.15
   D-Ribose + ATP <=> ADP + ribose-5-phosphate  (cytosol)
   Genes: peg_2514 or peg_1735

2. ATP:D-ribose-5-phosphate pyrophosphotransferase (rxn00770), EC 2.7.6.1
   ribose-5-phosphate + ATP <=> PRPP + AMP  (cytosol)
   Genes: peg_3917 or peg_2567

3. D-Ribose-5-phosphate ketol-isomerase (rxn00777), EC 5.3.1.6
   ribose-5-phosphate <=> D-Ribulose5-phosphate  (cytosol)
   Genes: peg_1146

4. D-Ribulose-5-phosphate 3-epimerase (rxn01116), EC 5.1.3.1
   D-Ribulose5-phosphate <=> D-Xylulose5-phosphate  (cytosol)
   Genes: peg_1778 or peg_3150

5. Sedoheptulose-7-phosphate:D-glyceraldehyde-3-phosphate (rxn01200), EC 2.2.1.1
   Glyceraldehyde3-phosphate + Sedoheptulose7-phosphate <=> D-Xylulose5-phosphate + ribose-5-phosphate  (cytosol)
   Genes: peg_1261

6. D-Ribose 1,5-phosphomutase (rxn00778), EC 5.4.2.2, 5.4.2.7
   Ribose 1-phosphate <=> ribose-5-phosphate  (cytosol)
   Genes: GAP

7. D-Xylulose 5-phosphate D-glyceraldehyde-3-phosphate-lyase (rxn01187), EC 4.1.2.22, 4.1.2.9
   D-Xylulose5-phosphate + Phosphate + H+ => Glyceraldehyde3-phosphate + H2O + Acetylphosphate  (cytosol)
   Genes: peg_3503

8. 2-Deoxy-D-ribose-5-phosphate acetaldehyde-lyase (rxn00784), EC 4.1.2.4
   deoxyribose-5-phosphate <=> Acetaldehyde + Glyceraldehyde3-phosphate  (cytosol)
   Genes: peg_677

9. Sedoheptulose-7-phosphate:D-glyceraldehyde-3-phosphate (rxn01333), EC 2.2.1.2
   Glyceraldehyde3-phosphate + Sedoheptulose7-phosphate <=> D-fructose-6-phosphate + D-Erythrose4-phosphate  (cytosol)
   Genes: peg_1629

10. 2-Deoxy-D-ribose 1-phosphate 1,5-phosphomutase (rxn01986), EC 5.4.2.7
   deoxyribose-1-phosphate <=> deoxyribose-5-phosphate  (cytosol)
   Genes: GAP

11. Deoxyribokinase (rxn01987), EC 2.7.1.15
   ADP + deoxyribose-5-phosphate <=> ATP + Thyminose  (cytosol)
   Genes: peg_2514 or peg_1735

12. beta-D-Glucose-6-phosphate:NADP+ 1-oxoreductase (rxn01975), EC 1.1.1.49
   beta-D-Glucose 6-phosphate + NADP <=> 6-phospho-D-glucono-1-5-lactone + NADPH + H+  (cytosol)
   Genes: peg_1628

13. 6-Phospho-D-glucono-1,5-lactone lactonohydrolase (rxn01476), EC 3.1.1.31
   6-phospho-D-glucono-1-5-lactone + H2O <=> 6-Phospho-D-gluconate + H+  (cytosol)
   Genes: peg_1626

14. 6-Phospho-D-gluconate:NADP+ 2-oxidoreductase (decarboxylating) (rxn01115), EC 1.1.1.351, 1.1.1.44
   NADP + 6-Phospho-D-gluconate => D-Ribulose5-phosphate + CO2 + NADPH  (cytosol)
   Genes: peg_925